Organism: Lupinus albus
Source: MapMan bin assignment (PLAZA 5.0)

Component (2):
Lalb_Chr18g0044901, Lalb_Chr17g0343291

Component (1):
Lalb_Chr08g0234711

Component (1):
Lalb_Chr07g0186541

Component (3):
Lalb_Chr02g0158351, Lalb_Chr21g0317951, Lalb_Chr08g0235111

Component (1):
Lalb_Chr15g0076981

MapMan bin: Protein biosynthesis > translation initiation > Pre-Initiation Complex (PIC) module > eIF2 Met-tRNA binding factor activity > eIF2-GDP recycling complex (eIF2B)
Identifier: 17.4.1.2.3
Parent bin: Protein biosynthesis > translation initiation > Pre-Initiation Complex (PIC) module > eIF2 Met-tRNA binding factor activity
Child terms with annotated genes: Protein biosynthesis > translation initiation > Pre-Initiation Complex (PIC) module > eIF2 Met-tRNA binding factor activity > eIF2-GDP recycling complex (eIF2B) > component eIF2B-alpha (2); Protein biosynthesis > translation initiation > Pre-Initiation Complex (PIC) module > eIF2 Met-tRNA binding factor activity > eIF2-GDP recycling complex (eIF2B) > component eIF2B-beta (1); Protein biosynthesis > translation initiation > Pre-Initiation Complex (PIC) module > eIF2 Met-tRNA binding factor activity > eIF2-GDP recycling complex (eIF2B) > component eIF2B-gamma (1); Protein biosynthesis > translation initiation > Pre-Initiation Complex (PIC) module > eIF2 Met-tRNA binding factor activity > eIF2-GDP recycling complex (eIF2B) > component eIF2B-delta (3); Protein biosynthesis > translation initiation > Pre-Initiation Complex (PIC) module > eIF2 Met-tRNA binding factor activity > eIF2-GDP recycling complex (eIF2B) > component eIF2B-epsilon (1)
